# Sulfur metabolism - Sulfurisphaera javensis
KEGG pathway sjv00920
Organism: Sulfurisphaera javensis (Prokaryotes > Archaea > Thermoproteota > Sulfurisphaera)
The steps and any description are KEGG's general ones. This genome's genes are matched to them by orthology.
Only part of this genome's gene assignments is listed here.
Class: Metabolism > Energy metabolism

Reactions:
* Sulfur => Hydrogen sulfide. Sulfur + Reduced acceptor <=> Hydrogen sulfide + Acceptor (R03533). Catalysed by sulfur reductase molybdopterin subunit: SJAV_25440; sulfur reductase FeS subunit: SJAV_25430; sulfur reductase membrane anchor: SJAV_25420.
* O-Succinyl-L-homoserine + Hydrogen sulfide => Succinate + L-Homocysteine. O-Succinyl-L-homoserine + Hydrogen sulfide <=> L-Homocysteine + Succinate (R01288, EC 2.5.1.48). Catalysed by cystathionine gamma-synthase: SJAV_15160.
* Thiosulfate => Sulfite. Thiosulfate + Cyanide ion <=> Sulfite + Thiocyanate (R01931, EC 2.8.1.1). Catalysed by thiosulfate/3-mercaptopyruvate sulfurtransferase: SJAV_02650.

Modules complete in this genome:
* Sulfur reduction, sulfur => sulfide (M00986)
